Gluconeogenesis in Paucilactobacillus vaccinostercus DSM 20634

Class: Carbohydrate biosynthesis. Proteins placed by automatic annotation (unreviewed entries).

Member: glucose-6-phosphate isomerase (EC 5.3.1.9). Genes: pgi (FC26_GL000618, A0A0R2A0I4)
  alpha-D-glucose 6-phosphate = beta-D-fructose 6-phosphate [RHEA:11816]
Member: triose-phosphate isomerase (EC 5.3.1.1). Genes: tpiA (FC26_GL000585, A0A0R2A1G9)
  D-glyceraldehyde 3-phosphate = dihydroxyacetone phosphate [RHEA:18585]
